Organism: Acromyrmex heyeri. Proteins placed by automatic annotation (unreviewed entries).

Member: diphthine--ammonia ligase (EC 6.3.1.14). Genes: Mug71 (G6Z77_0003349, A0A836FJ30)
  diphthine-[translation elongation factor 2] + NH4(+) + ATP = diphthamide-[translation elongation factor 2] + AMP + diphosphate + H(+) [RHEA:19753]
Member: 2-(3-amino-3-carboxypropyl)histidine synthase (EC 2.5.1.108). Genes: Dph1 (G6Z77_0007626, A0A836KB19)
  L-histidyl-[translation elongation factor 2] + S-adenosyl-L-methionine = 2-[(3S)-amino-3-carboxypropyl]-L-histidyl-[translation elongation factor 2] + S-methyl-5'-thioadenosine + H(+) [RHEA:36783]
Member: diphthine methyl ester synthase (EC 2.1.1.314). Genes: Dph5 (G6Z77_0012884, A0A836K0J5)
  2-[(3S)-amino-3-carboxypropyl]-L-histidyl-[translation elongation factor 2] + 4 S-adenosyl-L-methionine = diphthine methyl ester-[translation elongation factor 2] + 4 S-adenosyl-L-homocysteine + 3 H(+) [RHEA:42652]
Other members. Genes: Dph2 (G6Z77_0006665, A0A836FR81)

Pathway: peptidyl-diphthamide biosynthesis (protein modification) in Acromyrmex heyeri.
